A KEGG organism pathway
Organism: Paraburkholderia bryophila (Prokaryotes > Bacteria > Betaproteobacteria > Paraburkholderia)
Derived from the reference map by orthology, which does not show that the pathway is active here.

[Interactions and regulation (reference wiring, genes placed by orthology)]
- UDPMurNAc(oyl-L-Ala-D-gamma-Glu-L-Lys-D-Ala-D-Ala) inhibits NDK50_23330 [ampR].
- NDK50_23330 [ampR] represses expression of NDK50_29255 [ampC].
- NDK50_29145 [ompU] activates beta-Lactam antibiotics.
- beta-Lactam antibiotics inhibits NDK50_09555 [mrcA]/NDK50_11435 [mrcA]/NDK50_19265 [mrcA], mrdA, NDK50_18585 [ftsI]/NDK50_32670 [ftsI] and the complex of NDK50_03790 [acrB] group (NDK50_03790 [acrB], NDK50_06115 [acrB], NDK50_10950 [acrB], NDK50_17370 [acrB], NDK50_29035 [acrB], NDK50_31430 [acrB], NDK50_32070 [acrB]) + NDK50_00615 [acrA] group (NDK50_00615 [acrA], NDK50_03795 [acrA], NDK50_06110 [acrA], NDK50_10945 [acrA], NDK50_17375 [acrA], NDK50_32065 [acrA]) + NDK50_03730 [tolC] group (NDK50_03730 [tolC], NDK50_10270 [tolC], NDK50_14780 [tolC], NDK50_16135 [tolC], NDK50_24990 [tolC], NDK50_00610 [oprM], NDK50_06105 [oprM], NDK50_07135 [oprM], NDK50_10655 [oprM], NDK50_14450 [oprM], NDK50_17365 [oprM], NDK50_21060 [oprM], NDK50_22780 [oprM], NDK50_23280 [oprM], NDK50_29040 [oprM], NDK50_33925 [oprM]).
- beta-Lactam antibiotics indirectly activates NDK50_00460 [ampG] and NDK50_24580 [oppA] group (NDK50_24580 [oppA], NDK50_24575 [oppB], NDK50_24570 [oppC], NDK50_24565 [oppD], NDK50_24560 [oppF]).
- NDK50_24580 [oppA] group indirectly activates nagZ.
- NDK50_00460 [ampG] indirectly activates nagZ.
- nagZ indirectly inhibits NDK50_23330 [ampR].
- NDK50_29255 [ampC] inhibits beta-Lactam antibiotics.
- bla inhibits beta-Lactam antibiotics.

[Genes]
- NDK50_29145: porin [K08720]
- NDK50_00460: AmpG family muropeptide MFS transporter [K08218]
- nagZ (NDK50_15535): beta-N-acetylhexosaminidase [K01207; EC 3.2.1.52]
- NDK50_23330: LysR substrate-binding domain-containing protein [K17850]
- NDK50_29255: beta-lactamase [K01467; EC 3.5.2.6]
- NDK50_24580: peptide ABC transporter substrate-binding protein [K15580]
- NDK50_24575: ABC transporter permease subunit [K15581]
- NDK50_24570: ABC transporter permease subunit [K15582]
- NDK50_24565: ATP-binding cassette domain-containing protein [K15583]
- NDK50_24560: ATP-binding cassette domain-containing protein [K10823]
- bla (NDK50_23335): class A beta-lactamase [K17836; EC 3.5.2.6]
- bla (NDK50_26280): class A beta-lactamase [K17836; EC 3.5.2.6]
- NDK50_00615: efflux RND transporter periplasmic adaptor subunit [K03585]
- NDK50_03795: efflux RND transporter periplasmic adaptor subunit [K03585]
- NDK50_06110: efflux RND transporter periplasmic adaptor subunit [K03585]
- NDK50_10945: efflux RND transporter periplasmic adaptor subunit [K03585]
- NDK50_17375: efflux RND transporter periplasmic adaptor subunit [K03585]
- NDK50_32065: efflux RND transporter periplasmic adaptor subunit [K03585]
- NDK50_03790: efflux RND transporter permease subunit [K18138]
- NDK50_06115: efflux RND transporter permease subunit [K18138]
- NDK50_10950: efflux RND transporter permease subunit [K18138]
- NDK50_17370: efflux RND transporter permease subunit [K18138]
- NDK50_29035: multidrug efflux RND transporter permease subunit [K18138]
- NDK50_31430: efflux RND transporter permease subunit [K18138]
- NDK50_32070: efflux RND transporter permease subunit [K18138]
- NDK50_00610: efflux transporter outer membrane subunit [K18139]
- NDK50_06105: efflux transporter outer membrane subunit [K18139]
- NDK50_07135: efflux transporter outer membrane subunit [K18139]
- NDK50_10655: efflux transporter outer membrane subunit [K18139]
- NDK50_14450: efflux transporter outer membrane subunit [K18139]
- NDK50_17365: efflux transporter outer membrane subunit [K18139]
- NDK50_21060: efflux transporter outer membrane subunit [K18139]
- NDK50_22780: efflux transporter outer membrane subunit [K18139]
- NDK50_23280: efflux transporter outer membrane subunit [K18139]
- NDK50_29040: efflux transporter outer membrane subunit [K18139]
- NDK50_33925: efflux transporter outer membrane subunit [K18139]
- NDK50_03730: TolC family outer membrane protein [K12340]
- NDK50_10270: TolC family protein [K12340]
- NDK50_14780: TolC family protein [K12340]
- NDK50_16135: TolC family protein [K12340]
- NDK50_24990: TolC family protein [K12340]
- NDK50_09555: transglycosylase domain-containing protein [K05366; EC 2.4.99.28, 3.4.16.4]
- NDK50_11435: penicillin-binding protein 1A [K05366; EC 2.4.99.28, 3.4.16.4]
- NDK50_19265: penicillin-binding protein 1A [K05366; EC 2.4.99.28, 3.4.16.4]
- mrdA (NDK50_00405): penicillin-binding protein 2 [K05515; EC 3.4.16.4]
- NDK50_18585: penicillin-binding protein 2 [K03587; EC 3.4.16.4]
- NDK50_32670: penicillin-binding protein 2 [K03587; EC 3.4.16.4]

The pathway described above: beta-Lactam resistance - Paraburkholderia bryophila
KEGG pathway pbry01501
Class: Human Diseases > Drug resistance: antimicrobial
